MapMan bin: Chromatin organisation > organelle machinery > plastid nucleoid-associated activities
Species: Eragrostis curvula
Database: MapMan bin assignment (PLAZA 5.0)
Identifier: 12.6.2
Parent bin: Chromatin organisation > organelle machinery
Child terms with annotated genes: Chromatin organisation > organelle machinery > plastid nucleoid-associated activities > DNA-binding factor (PEND) (1); Chromatin organisation > organelle machinery > plastid nucleoid-associated activities > regulatory protein (TCP34) (1)

Chromatin organisation > organelle machinery > plastid nucleoid-associated activities > DNA-binding factor (PEND) (1):
EJB05_01350

Chromatin organisation > organelle machinery > plastid nucleoid-associated activities > regulatory protein (TCP34) (1):
EJB05_44079
